Homologous recombination - Cardiocondyla obscurior
KEGG pathway cobs03440
Organism: Cardiocondyla obscurior (Eukaryotes > Animals > Insects > Hymenoptera)
Genes are placed on KEGG's reference pathway by orthology. The organism may not use every step.
Only part of this genome's gene assignments is listed here.
Class: Genetic Information Processing > Replication and repair

Interactions and regulation (reference wiring, genes placed by orthology)
  139111138 [BRIP1] binds Mus101.
  139101170 [BABAM] binds 139108966 [BRCC3].
  139101481 [BRCA2] binds Sem1.

Genes
  Pnpase (139107233): polyribonucleotide nucleotidyltransferase [K00962; EC 2.7.7.8]
  Cdk1 (139111087): cyclin-dependent kinase 1 [K02087; EC 2.7.11.22, 2.7.11.23]
  139110311: cyclin-dependent kinase 2 [K02206; EC 2.7.11.22]
  139102087: DNA replication licensing factor MCM5 [K02209; EC 5.6.2.3]
  Mcm7 (139106221): DNA replication licensing factor MCM7 [K02210; EC 5.6.2.3]
  Dpa (139104221): DNA replication licensing factor MCM4 [K02212; EC 5.6.2.3]
  Grp (139106305): serine/threonine-protein kinase CHEK1 [K02216; EC 2.7.11.1]
  Dnapol-delta (139102678): DNA polymerase delta subunit 1 [K02327; EC 2.7.7.7]
  Mcm2 (139112033): DNA replication licensing factor MCM2 [K02540; EC 5.6.2.3]
  Mcm3 (139101576): DNA replication licensing factor MCM3 [K02541; EC 5.6.2.3]
  Mcm6 (139110423): DNA replication licensing factor MCM6 [K02542; EC 5.6.2.3]
  139107540: cell cycle checkpoint protein [K02830; EC 3.1.11.2]
  Mtssb (139106904): single-strand DNA-binding protein [K03111]
  Top3beta (139105726): DNA topoisomerase III [K03165; EC 5.6.2.1]
  139111069: DNA topoisomerase III [K03165; EC 5.6.2.1]
  139109697: DNA polymerase delta subunit 3 [K03504]
  139108082: DNA repair protein RAD51 [K04482]
  Tefu (139111812): serine-protein kinase ATM [K04728; EC 2.7.11.1]
  139109341: serine/threonine-protein kinase ATR [K06640; EC 2.7.11.1]
  139110192: serine/threonine-protein kinase CHEK2 [K06641; EC 2.7.11.1]
  Rad17 (139106835): cell cycle checkpoint protein [K06662]
  Rpa-70 (139108910): replication factor A1 [K07466]
  Mlh1 (139110732): DNA mismatch repair protein MLH1 [K08734]
  Msh6 (139103797): DNA mismatch repair protein MSH6 [K08737]
  139101481: breast cancer 2 susceptibility protein [K08775]
  Mus81 (139113662): crossover junction endonuclease MUS81 [K08991; EC 3.1.22.-]
  139101650: ubiquitin-conjugating enzyme E2 N [K10580; EC 2.3.2.23]
  Herc2 (139103518): E3 ubiquitin-protein ligase HERC2 [K10595; EC 2.3.2.26]
  139105871: E3 ubiquitin-protein ligase RAD18 [K10627; EC 2.3.2.27]
  139109083: BRCA1-associated RING domain protein 1 [K10683]
  Uev1a (139108946): ubiquitin-conjugating enzyme E2 variant [K10704]
  Mus101 (139101752): topoisomerase (DNA) II binding protein 1 [K10728]
  Recq4 (139107188): ATP-dependent DNA helicase Q4 [K10730; EC 5.6.2.4]
  139109705: replication factor A2 [K10739]
  Dna2 (139110177): DNA replication ATP-dependent helicase/nuclease Dna2 [K10742; EC 5.6.2.3, 3.1.-.-]
  Tos (139107284): exonuclease 1 [K10746; EC 3.1.-.-]
  Dnalig1 (139102135): DNA ligase 1 [K10747; EC 6.5.1.1, 6.5.1.6, 6.5.1.7]
  Mre11 (139107947): double-strand break repair protein MRE11 [K10865]
  Nbs (139105213): nibrin [K10867]
  Rad51d (139101757): RAD51-like protein 3 [K10871]
  139113946: DNA repair and recombination protein RAD54B [K10877; EC 5.6.2.-]
  Xrcc2 (139101945): DNA-repair protein XRCC2 [K10879]
  139102604: DNA-repair protein XRCC3 [K10880]
  Sem1 (139108375): 26 proteasome complex subunit DSS1 [K10881]
  Blm (139101853): bloom syndrome protein [K10901; EC 5.6.2.4]
  Hus1-like (139103212): HUS1 checkpoint protein [K10903]
  Rad9 (139113466): cell cycle checkpoint control protein RAD9A [K10994; EC 3.1.11.2]
  Pds5 (139102939): sister chromatid cohesion protein PDS5 [K11267]
  139108966: BRCA1/BRCA2-containing complex subunit 3 [K11864; EC 3.4.19.-]
  Pif1 (139112247): ATP-dependent DNA helicase PIF1 [K15255; EC 5.6.2.3]
  Gen (139113353): holliday junction resolvase GEN1/YEN1 [K15338; EC 3.1.-.-]
  139111138: fanconi anemia group J protein [K15362; EC 5.6.2.3]
  139101170: BRISC and BRCA1-A complex member 1 [K20776]
  139104152: tumor suppressor p53-binding protein 1 [K20915]
  139110058: fidgetin-like protein 1 [K22766; EC 5.6.2.-]
  Smc5 (139109304): structural maintenance of chromosomes protein 5 [K22803]
  Smc6 (139108987): structural maintenance of chromosomes protein 6 [K22804]
  Nse1 (139104659): non-structural maintenance of chromosomes element 1 [K22817; EC 2.3.2.27]
  139103958: non-structural maintenance of chromosomes element 3 [K22823]
  Nse4 (139102215): non-structural maintenance of chromosomes element 4 [K22825]
